Argininosuccinate synthase (Ass1, UniProt P16460)

Organism: Mus musculus
EC: 6.3.4.5
Copies in the complex: 4

Function
One of the enzymes of the urea cycle, the metabolic pathway transforming neurotoxic amonia produced by protein catabolism into inocuous urea in the liver of ureotelic animals. Catalyzes the formation of arginosuccinate from aspartate, citrulline and ATP and together with ASL it is responsible for the biosynthesis of arginine in most body tissues.

Reactions catalysed
Adenosine triphosphate + Citrulline + L-Aspartic acid => Adenosine monophosphate + Pyrophosphate + Argininosuccinic acid